Pyrimidine salvage in Symmachiella dynata Mal52

Genome GCF_007747995.1 (Planctomycetota); 3 of 11 orthologous groups present.

- SsnA, Cytosine deaminase (COG0402; EC 3.5.4.1): Mal52_RS07870 (WP_145375305.1, 397 aa), Mal52_RS14120 (WP_145376849.1, 499 aa)
  cytosine + H2O + H(+) = uracil + NH4(+)
- NrdA, Ribonucleotide reductase alpha subunit (COG0209; EC 1.17.4.1): Mal52_RS26275 (WP_231962448.1, 983 aa)
  a 2'-deoxyribonucleoside 5'-diphosphate + [thioredoxin]-disulfide + H2O = a ribonucleoside 5'-diphosphate + [thioredoxin]-dithiol
- URH1, Pyrimidine-specific ribonucleoside hydrolase (COG1957; EC 3.2.2.8): Mal52_RS01430 (WP_197533632.1, 317 aa), Mal52_RS28915 (WP_145380367.1, 351 aa)
  a pyrimidine ribonucleoside + H2O = a pyrimidine nucleobase + D-ribose
Not found in this genome: Cdd (COG0295), Upp (COG0035), PyrR (COG2065), Udk (COG0572), DeoA (COG0213), NrdB (COG0208), Tdk (COG1435), Udp (COG2820)
